tRNA modification in Candidatus Nomurabacteria bacterium

Genome GCA_016699085.1 (Other_Bacteria); 15 of 67 orthologous groups present.

- DusA, tRNA-dihydrouridine synthase (COG0042; EC 1.3.1.91): IPF86_03295 (QQR50079.1, 336 aa)
  (1) 5,6-dihydrouridine(20) in tRNA + NADP(+) = uridine(20) in tRNA + NADPH + H(+). (2) 5,6-dihydrouridine(20) in tRNA + NAD(+) = uridine(20) in tRNA + NADH + H(+)
- MiaA, tRNA A37 N6-isopentenylltransferase MiaA (COG0324; EC 2.5.1.75): IPF86_03245 (QQR50070.1, 292 aa)
  adenosine(37) in tRNA + dimethylallyl diphosphate = N(6)-dimethylallyladenosine(37) in tRNA + diphosphate
- TsaD, tRNA A37 threonylcarbamoyltransferase TsaD (COG0533; EC 2.3.1.234): IPF86_04200 (QQR50248.1, 395 aa)
  L-threonylcarbamoyladenylate + adenosine(37) in tRNA = N(6)-L-threonylcarbamoyladenosine(37) in tRNA + AMP + H(+)
- TsaE, tRNA A37 threonylcarbamoyladenosine biosynthesis protein TsaE (COG0802): IPF86_01475 (QQR50571.1, 148 aa)
- Trm11, tRNA G10 N-methylase Trm11 (COG1041; EC 2.1.1.214): IPF86_01355 (QQR50549.1, 256 aa)
  guanosine(10) in tRNA + S-adenosyl-L-methionine = N(2)-methylguanosine(10) in tRNA + S-adenosyl-L-homocysteine + H(+)
- TrmD, tRNA G37 N-methylase TrmD (COG0336; EC 2.1.1.228): IPF86_00200 (QQR50331.1, 228 aa)
  guanosine(37) in tRNA + S-adenosyl-L-methionine = N(1)-methylguanosine(37) in tRNA + S-adenosyl-L-homocysteine + H(+)
- MnmA, tRNA U34 2-thiouridine synthase MnmA/TrmU, contains the PP-loop ATPase domain (COG0482; EC 2.8.1.13): IPF86_03595 (QQR50137.1, 365 aa)
  S-sulfanyl-L-cysteinyl-[protein] + uridine(34) in tRNA + AH2 + ATP = 2-thiouridine(34) in tRNA + L-cysteinyl-[protein] + A + AMP + diphosphate + H(+)
- PcnB, tRNA nucleotidyltransferase/poly(A) polymerase (COG0617; EC 2.7.7.72): IPF86_01750 (QQR50626.1, 501 aa)
  a tRNA precursor + 2 CTP + ATP = a tRNA with a 3' CCA end + 3 diphosphate
- SpoU, tRNA G18 (ribose-2'-O)-methylase SpoU (COG0566; EC 2.1.1.34): IPF86_01405 (QQR50558.1, 153 aa), IPF86_03065 (QQR50040.1, 247 aa)
  guanosine(18) in tRNA + S-adenosyl-L-methionine = 2'-O-methylguanosine(18) in tRNA + S-adenosyl-L-homocysteine + H(+)
- RluF, tRNA(Tyr)-35 pseudouridylate synthase RluF (COG1187): IPF86_02720 (QQR49974.1, 235 aa)
- Tgt, Queuine/archaeosine tRNA-ribosyltransferase (COG0343; EC 2.4.2.29): IPF86_04445 (QQR50293.1, 437 aa)
  7-aminomethyl-7-carbaguanine + guanosine(34) in tRNA = 7-aminomethyl-7-carbaguanosine(34) in tRNA + guanine
- CmoM, tRNA-U34 5-carboxymethoxyuridine methylase CmoM (COG2227; EC:2.1.1.-): IPF86_00770 (QQR50439.1, 250 aa), IPF86_00800 (QQR50445.1, 183 aa)
- TapT, tRNA-U47 aminocarboxypropyltransferase TapT (COG1187; EC:2.5.1.25): IPF86_02720 (QQR49974.1, 235 aa)
  a uridine in tRNA + S-adenosyl-L-methionine = a 3-[(3S)-3-amino-3-carboxypropyl]uridine in tRNA + S-methyl-5'-thioadenosine + H(+)
- Trm14, tRNA-G6 N2-methylase Trm14 (COG0116; EC 2.1.1.256): IPF86_03230 (QQR50068.1, 342 aa)
  guanosine(6) in tRNA + S-adenosyl-L-methionine = N(2)-methylguanosine(6) in tRNA + S-adenosyl-L-homocysteine + H(+)
- TruB, tRNA-U55 pseudouridine synthase TruB (COG0130; EC 5.4.99.25): IPF86_02290 (QQR49900.1, 250 aa)
  uridine(55) in tRNA = pseudouridine(55) in tRNA
Not found in this genome: MiaB (COG0621), MiaE (COG4445), TsaB (COG1214), TsaC (COG0009), TcdA (COG1179), Bud32 (COG3642), Pcc1 (COG2892), TrmB (COG0220), MnmC (COG4121), MnmE (COG0486), MnmG (COG0445), QueA (COG0809), QueC (COG0603), QueD (COG0720), QueE (COG0602), QueFC (COG0780), QueG (COG1600), CCA1 (COG1746), Cgi121 (COG1617), Gcd14 (COG2519), Pus10 (COG1258), SEN2 (COG1676), SelU (COG2603), TadA (COG0590), Tan1 (COG1818), Thg1 (COG4021), TiaS (COG1571), TilS (COG0037), TmcA (COG1444), TmcAL (COG1323), Trl1 (COG5324), Trm4 (COG0144), Trm5 (COG2520), Trm7 (COG0293), TrmA (COG2265), TrmFO (COG1206), TrmJ (COG0565), Dcm (COG0270), CmoB (COG0500), TrmK (COG2384), TrmL (COG0219), TrmN6 (COG4123), TrmO (COG1720), TrmR (COG4122), TrmY (COG1901), Trm1 (COG1867), Trm10 (COG2419), TruA (COG0101), TruD (COG0585), Tyw1 (COG0731), Tyw3 (COG1590),  (COG2117)
